Tricarboxylic acid cycle in Rodentibacter genomosp. 1

Class: Carbohydrate metabolism. Proteins placed by automatic annotation (unreviewed entries).

Sub-pathway: (S)-malate from fumarate
Step 1 of 1: fumarate hydratase (EC 4.2.1.2). Genes: fumC (BKK54_05675, A0A1V3J695)
  (S)-malate = fumarate + H2O [RHEA:12460]

Sub-pathway: succinate from succinyl-CoA (ligase route)
Step 1 of 1: succinate--CoA ligase (ADP-forming) (EC 6.2.1.5); succinate--CoA ligase (GDP-forming) (EC 6.2.1.4). Genes: sucD (BKK54_10945, A0A1V3J0I5), sucC (BKK54_10950, A0A1V3J1E8)
  succinate + ATP + CoA = succinyl-CoA + ADP + phosphate [RHEA:17661]
  GTP + succinate + CoA = succinyl-CoA + GDP + phosphate [RHEA:22120]
